RNA processing > RNA homeostasis > mRNA stress granule formation
Solanum lycopersicum, MapMan bin assignment (MapMan store resource 539)

Identifier: 16.4.9
Parent bin: RNA processing > RNA homeostasis
Child terms with annotated genes: RNA processing > RNA homeostasis > mRNA stress granule formation > mRNA endoribonuclease (G3BP) (11); RNA processing > RNA homeostasis > mRNA stress granule formation > regulatory factor (TZF) (14); RNA processing > RNA homeostasis > mRNA stress granule formation > stress granule assembly factor (UBP1) (3); RNA processing > RNA homeostasis > mRNA stress granule formation > regulatory protein (UBA1/2) of UBP1 activity (4); RNA processing > RNA homeostasis > mRNA stress granule formation > regulatory factor (RBP45/47) (8); RNA processing > RNA homeostasis > mRNA stress granule formation > mRNA endoribonuclease (TSN) (2); RNA processing > RNA homeostasis > mRNA stress granule formation > regulatory protein (AN) (1)

RNA processing > RNA homeostasis > mRNA stress granule formation > mRNA endoribonuclease (G3BP) (11):
LOC101245491 LOC101245798 LOC101248437 LOC101250028 LOC101255597 LOC101259102 LOC101265248 Solyc02g030490 Solyc02g030530 Solyc02g066830 Solyc10g083060

RNA processing > RNA homeostasis > mRNA stress granule formation > regulatory factor (TZF) (14):
Solyc09g014640, LOC101245989, Solyc05g043247, Solyc10g080260, Solyc05g041720, Solyc09g014645, LOC101249100, LOC101260490, LOC101257277, LOC101263489, Solyc03g063680, Solyc09g150108, Solyc05g052570, Solyc09g014644

RNA processing > RNA homeostasis > mRNA stress granule formation > stress granule assembly factor (UBP1) (3):
Solyc12g009230, LOC101265651, LOC101255280

RNA processing > RNA homeostasis > mRNA stress granule formation > regulatory protein (UBA1/2) of UBP1 activity (4):
Solyc10g081330, Solyc01g008970, LOC101261559, Solyc12g014210

RNA processing > RNA homeostasis > mRNA stress granule formation > regulatory factor (RBP45/47) (8):
LOC101247965, LOC101250426, LOC101251543, LOC101254975, LOC101255948, LOC101257903, LOC101261707, LOC543919

RNA processing > RNA homeostasis > mRNA stress granule formation > mRNA endoribonuclease (TSN) (2):
LOC101247307, LOC101247006

RNA processing > RNA homeostasis > mRNA stress granule formation > regulatory protein (AN) (1):
LOC101253532
